Organism: Hordeum vulgare
Source: MapMan bin assignment (PLAZA 5.0)

Genes assigned to this bin (2):
- Horvu_MOREX_2H01G043200
- Horvu_MOREX_4H01G403300

MapMan bin: Cytoskeleton organisation > cytoskeleton-plasma membrane-cell wall interface > integrin-like protein (AT14a)
Identifier: 20.6.1
Parent bin: Cytoskeleton organisation > cytoskeleton-plasma membrane-cell wall interface
